EMBL GEMs Niabella aurantiaca DSM 17617: Exchange and demand reactions
Organism: Niabella aurantiaca DSM 17617
143 reactions.

Boundary reactions, extracellular space, both ways: (S)-Propane-1,2-diol; D-Glucose; H2O; H+; L-Leucine; L-alanine-D-glutamate-meso-2,6-diaminoheptanedioate; 4-Hydroxybenzaldehyde; 4-Hydroxy-benzyl alcohol; Chloride; 5-Dehydro-D-gluconate; L-Arabinose; Acetaldehyde; Acetate; Phosphate; Adenosine; Inosine; Ammonium; 2-Oxoglutarate; L-Malate; L-Asparagine; L-Arginine; Allantoin; Cys-Gly; N-Acetyl-D-glucosamine(anhydrous)N-Acetylmuramic acid; D Arabinose; Fe3+; Ornithine; L-Aspartate; Potassium; L-Proline; Cellobiose; Methanol; Butyrate (n-C4:0); Benzoate; Calcium; Choline sulfate; Citrate; Magnesium; Mn2+; Co2+; Zinc; Succinate; Formate; Oxalate; CO2; Cu2+; Cu+; O2; L-Glutamate; Cytidine; Diacetyl; Deoxycytidine; 1-deoxy-D-xylulose; Phosphoethanolamine KDO(2)-lipid (A); D-Galacturonate; Ethanolamine; Ethanol; H2; Fe2+; Enterochelin; Fe-enterobactin; Formamide; D-Fructose; L-Fucose; Fumarate; D-Glucose 1-phosphate; Alpha-D-Galactose 1-phosphate; D-Galactose; L-Galactonate; D-Galactonate; Reduced glutathione; D-Gluconate; D-Glucarate; D-Glucuronate; Beta-1,3/1,4-glucan (Barley, n=6, Glc beta1->3,4 Glc); Beta-1,3/1,4-glucan (Barley, n=4, Glc beta1->3,4 Glc); Glycerol 3-phosphate; D-Glyceraldehyde; Glycine betaine; Glycolate; Glycerol; 4-Amino-4-deoxy-L-arabinose modified core oligosaccharide lipid A (G. metallireducens, variant 2); Oxidized glutathione; Hydrogen peroxide; Guanine; Hydrogen sulfide; Protoheme; 4-Hydroxyphenylacetate; Hypoxanthine; L-Idonate; L-Isoleucine; Myo-Inositol; KDO(2)-lipid IV(A); Alpha L Arabinan; Lactose; L-Lactate; Laminaribiose; Laminarin (n=30 repeat units, beta -1,3 glc); L-Lyxose; D-Malate; Maltoheptaose; Mannotetraose; Melibiose; Undecaprenyl diphosphate; NMN; Nitrite; N Ribosylnicotinamide C11H15N2O5; Nitrate; Uridine; Oxaloacetate; Undecaprenyl diphosphate galactose-rhamnose-mannose-abequose-acetyl; Orotate; Phenylacetic acid; Phthiocerol dimycocerosate A (Mtb); Propionate (n-C3:0); Putrescine; Pyridoxine; Pyruvate; Sulfate; L-Valine; Raffinose; Ribitol; Spermidine; Urea; L-Rhamnose; Shikimate; Sulfur; D-tartrate; Tetrathionate; Thiamin; Thymidine; Toluene; Trehalose; Thiosulfate; Undecaprenyl phosphate; Xanthosine; Xylan (4 backbone units, 1 glcur side chain); Xylotriose; D-Xylose; Xylobiose.
Boundary reactions, cytosol, leaves the system: 5'-deoxyribose; Lipoate (protein bound); Siroheme.